LPS lipid A biosynthesis in Aquimarina intermedia

Class: Bacterial outer membrane biogenesis. Proteins placed by automatic annotation (unreviewed entries).

Member: UDP-3-O-(3-hydroxymyristoyl)glucosamine N-acyltransferase (EC 2.3.1.191). Genes: lpxD (BD809_1092, A0A5S5BW53), lpxD (BD809_103100, A0A5S5C8U9)
  a UDP-3-O-[(3R)-3-hydroxyacyl]-alpha-D-glucosamine + a (3R)-hydroxyacyl-[ACP] = a UDP-2-N,3-O-bis[(3R)-3-hydroxyacyl]-alpha-D-glucosamine + holo-[ACP] + H(+) [RHEA:53836]
